L-glutamine degradation I

Organism: Coccomyxa subellipsoidea C-169
Source: CsubellipsoideaCyc 1.0 (computationally predicted pathway/genome database)

Reactions in order:
1. L-glutamine + H2O => L-glutamate + ammonium (EC 3.5.1.38, 3.5.1.2; GLUTAMIN-RXN)
   enzyme: glutaminase, encoded by 55651, 53181, 31139, 22625, 57349, 25106, 36970, 54860, 52244, 25157, 28990; evidence: computational

Genes (11): 55651, 53181, 31139, 22625, 57349, 25106, 36970, 54860, 52244, 25157, 28990

Identifier: GLUTAMINDEG-PWY
Pathway class: L-glutamine Degradation
Evidence: computational

Summary:
Supporting evidence for this pathway in Coccomyxa subellipsoidea C-169: This pathway is on the list of Accept-If-Predicted Pathways, which includes pathways that are present widely throughout the plant kingdom. 

Summary from MetaCyc:

General Background

L-glutamine is the amino group donor for many cellular biosynthetic reactions and serves as a storage reservoir of ammonia, playing an important role in nitrogen metabolism. In eukaryotes, L-glutamine is converted to L-glutamate by glutaminase, the enzyme responsible for L-glutamine catabolism. In plants, bacteria, and archaea, L-glutamine can also be converted to L-glutamate by the reversible glutamate synthase reaction, also known as GOGAT for glutamine: α-oxoglutarate aminotransferase (see pathway L-glutamine degradation II). 

About This Pathway

Wild-type Escherichia coli grows only poorly on L-glutamine as the sole source of carbon, although mutants that gain the ability to utilize L-glutamine can be isolated easily [PMID 6115851]. In contrast, L-glutamine supports rapid growth as the sole source of nitrogen, although growth is biphasic with a transition in mid-log phase [PMID 12218022]. No mutants unable to utilize L-glutamine as the sole source of nitrogen have been identified.

Two enzymes able to degrade L-glutamine, glutaminase A and glutaminase B, were purified from Escherichia coli B; no mutants were identified at the time, and thus the identity of the genes encoding them has not been established. Recently, two genes encoding glutaminases with properties resembling those of glutaminase A and B have been identified in Escherichia coli [PMID 18459799]. Reviewed in Reitzer, L., Catabolism of Amino Acids and Related Compounds, Module 3.4.7.
